A KEGG organism pathway
Organism: Rhizobium sp. Kim5 (Prokaryotes > Bacteria > Alphaproteobacteria > Rhizobium)
Genes are placed on KEGG's reference pathway by orthology. The organism may not use every step.

[Genes]
mutS (Kim5_CH00408): DNA mismatch repair protein MutS [K03555]
mutL (Kim5_CH00967): DNA mismatch repair protein MutL [K03572]
Kim5_CH00606: DNA helicase UvrD-like protein [K03657; EC 5.6.2.4]
uvrD (Kim5_CH03029): DNA helicase II [K03657; EC 5.6.2.4]
Kim5_PA00020: DNA helicase UvrD-like protein [K03657; EC 5.6.2.4]
xseA (Kim5_CH00291): exodeoxyribonuclease 7 large subunit [K03601; EC 3.1.11.6]
xseB (Kim5_CH01037): exodeoxyribonuclease 7 small subunit [K03602; EC 3.1.11.6]
recJ (Kim5_CH02017): single-stranded-DNA-specific exonuclease [K07462; EC 3.1.-.-]
ssb (Kim5_CH02219): single-stranded DNA-binding protein Ssb [K03111]
dnaE1 (Kim5_CH01751): DNA polymerase III subunit alpha [K02337; EC 2.7.7.7]
dnaN (Kim5_CH00331): DNA polymerase III subunit beta [K02338; EC 2.7.7.7]
dnaX (Kim5_CH00141): DNA polymerase III subunit gamma/tau [K02343; EC 2.7.7.7]
Kim5_CH04484: DNA polymerase III delta subunit protein [K02340; EC 2.7.7.7]
holB (Kim5_CH02269): DNA polymerase III delta' subunit [K02341; EC 2.7.7.7]
dnaQ (Kim5_CH00006): DNA polymerase III subunit epsilon [K02342; EC 2.7.7.7]
Kim5_CH03044: exonuclease RNase T/DNA polymerase III protein [K02342; EC 2.7.7.7]
Kim5_PB00394: DNA polymerase III subunit epsilon protein [K02342; EC 2.7.7.7]
Kim5_CH01591: DNA polymerase III chi subunit HolC protein [K02339; EC 2.7.7.7]
ligA (Kim5_CH03046): DNA ligase (NAD(+)) [K01972; EC 6.5.1.2]
Kim5_CH03141: D12 class N6 adenine-specific DNA methyltransferase protein [K06223; EC 2.1.1.72]

This pathway is Mismatch repair - Rhizobium sp. Kim5.
KEGG pathway rhk03430
Class: Genetic Information Processing > Replication and repair
